Hexose metabolism in Zosterops lateralis melanops

Class: Carbohydrate metabolism. Proteins placed by automatic annotation (unreviewed entries).

Member: aldose 1-epimerase (EC 5.1.3.3). Genes: ENSZLMG00000009087.1 (A0A8D2PFF5)
  alpha-D-glucose = beta-D-glucose [RHEA:10264]
  alpha-D-galactose = beta-D-galactose [RHEA:28675]
Member: hexokinase (EC 2.7.1.1); glucokinase (EC 2.7.1.2). Genes: ENSZLMG00000003838.1 (A0A8D2NYU8), ENSZLMG00000004814.1 (A0A8D2P2P8)
  D-glucose + ATP = D-glucose 6-phosphate + ADP + H(+) [RHEA:17825]
  a D-hexose + ATP = a D-hexose 6-phosphate + ADP + H(+) [RHEA:22740]
Member: hexokinase (EC 2.7.1.1); glucokinase (EC 2.7.1.2). Genes: ENSZLMG00000005518.1 (A0A8D2P4F9), ENSZLMG00000009447.1 (A0A8D2QS10)
  D-glucose + ATP = D-glucose 6-phosphate + ADP + H(+) [RHEA:17825]
  a D-hexose + ATP = a D-hexose 6-phosphate + ADP + H(+) [RHEA:22740]
  D-fructose + ATP = D-fructose 6-phosphate + ADP + H(+) [RHEA:16125]
Member: hexokinase (EC 2.7.1.1); glucokinase (EC 2.7.1.2). Genes: ENSZLMG00000009209.1 (A0A8D2PE82)
  D-glucose + ATP = D-glucose 6-phosphate + ADP + H(+) [RHEA:17825]
  a D-hexose + ATP = a D-hexose 6-phosphate + ADP + H(+) [RHEA:22740]
  D-fructose + ATP = D-fructose 6-phosphate + ADP + H(+) [RHEA:16125]
  D-mannose + ATP = D-mannose 6-phosphate + ADP + H(+) [RHEA:11028]
